L-isoleucine biosynthesis in Aspergillus fumigatus Af293

Class: Amino-acid biosynthesis. Proteins placed by automatic annotation (unreviewed entries).

Sub-pathway: 2-oxobutanoate from L-threonine
Step 1 of 1: threonine ammonia-lyase (EC 4.3.1.19). Genes: AFUA_4G08140 (Q4WP60)
  L-threonine = 2-oxobutanoate + NH4(+) [RHEA:22108]

Sub-pathway: L-isoleucine from 2-oxobutanoate
Step 1 of 4: acetolactate synthase (EC 2.2.1.6). Genes: AFUA_3G10310 (Q4WXQ3)
  2 pyruvate + H(+) = (2S)-2-acetolactate + CO2 [RHEA:25249]
Step 3 of 4: dihydroxy-acid dehydratase (EC 4.2.1.9). Genes: AFUA_1G03550 (Q4WK65)
  (2R)-2,3-dihydroxy-3-methylbutanoate = 3-methyl-2-oxobutanoate + H2O [RHEA:24809]
  (2R,3R)-2,3-dihydroxy-3-methylpentanoate = (S)-3-methyl-2-oxopentanoate + H2O [RHEA:27694]

Not placed at a step:
Other members. Genes: AFUA_4G07210 (Q4WNW7), AFUA_3G14490 (Q4WYW4)
